A KEGG organism pathway
Organism: Christiangramia fulva (Prokaryotes > Bacteria > Bacteroidota > Christiangramia)
The steps and any description are KEGG's general ones. This genome's genes are matched to them by orthology.

Reaction sequence 1
1) Acetyl-CoA + Oxaloacetate <=> Citrate. Citrate + CoA <=> Acetyl-CoA + H2O + Oxaloacetate (R00351, EC 2.3.3.1). Catalysed by citrate synthase: gltA (C7S20_01950).
2) Citrate <=> Isocitrate. Citrate <=> cis-Aconitate + H2O (R01325, EC 4.2.1.3). Catalysed by aconitate hydratase A / 2-methylisocitrate dehydratase: C7S20_14425, acnA (C7S20_18900). Then: Isocitrate <=> cis-Aconitate + H2O (R01900, EC 4.2.1.3). Catalysed by aconitate hydratase A / 2-methylisocitrate dehydratase: C7S20_14425, acnA. Alternatively: Citrate <=> Isocitrate (R01324, EC 4.2.1.3). Catalysed by aconitate hydratase A / 2-methylisocitrate dehydratase: C7S20_14425, acnA.
3) Isocitrate => 2-Oxoglutarate. Isocitrate + NADP+ <=> Oxalosuccinate + NADPH + H+ (R01899, EC 1.1.1.42). Catalysed by isocitrate dehydrogenase: C7S20_00655. Then: Oxalosuccinate <=> 2-Oxoglutarate + CO2 (R00268, EC 1.1.1.42). Catalysed by isocitrate dehydrogenase: C7S20_00655. Alternatively: Isocitrate + NADP+ <=> 2-Oxoglutarate + CO2 + NADPH + H+ (R00267, EC 1.1.1.42). Catalysed by isocitrate dehydrogenase: C7S20_00655.
4) 2-Oxoglutarate + Enzyme N6-(lipoyl)lysine => [Dihydrolipoyllysine-residue succinyltransferase] S-succinyldihydrolipoyllysine. 2-Oxoglutarate + Thiamin diphosphate <=> 3-Carboxy-1-hydroxypropyl-ThPP + CO2 (R00621, EC 1.2.4.2). Catalysed by 2-oxoglutarate dehydrogenase E1 component: C7S20_06945. Then: 3-Carboxy-1-hydroxypropyl-ThPP + Enzyme N6-(lipoyl)lysine <=> [Dihydrolipoyllysine-residue succinyltransferase] S-succinyldihydrolipoyllysine + Thiamin diphosphate (R03316, EC 1.2.4.2). Catalysed by 2-oxoglutarate dehydrogenase E1 component: C7S20_06945. Alternatively: 2-Oxoglutarate + Enzyme N6-(lipoyl)lysine <=> [Dihydrolipoyllysine-residue succinyltransferase] S-succinyldihydrolipoyllysine + CO2 (R01700, EC 1.2.4.2). Catalysed by 2-oxoglutarate dehydrogenase E1 component: C7S20_06945.
5) [Dihydrolipoyllysine-residue succinyltransferase] S-succinyldihydrolipoyllysine <=> Succinyl-CoA + Enzyme N6-(dihydrolipoyl)lysine. Succinyl-CoA + Enzyme N6-(dihydrolipoyl)lysine <=> CoA + [Dihydrolipoyllysine-residue succinyltransferase] S-succinyldihydrolipoyllysine (R02570, EC 2.3.1.61). Catalysed by 2-oxoglutarate dehydrogenase E2 component (dihydrolipoamide succinyltransferase): C7S20_06950, C7S20_11635.
6) Enzyme N6-(dihydrolipoyl)lysine <=> Enzyme N6-(lipoyl)lysine. Enzyme N6-(dihydrolipoyl)lysine + NAD+ <=> Enzyme N6-(lipoyl)lysine + NADH + H+ (R07618, EC 1.8.1.4). Catalysed by dihydrolipoyl dehydrogenase: lpdA (C7S20_03395), lpdA (C7S20_16430), lpdA (C7S20_18100).
* Alternative to steps 4-5: 2-Oxoglutarate <=> Succinyl-CoA. 2 Reduced ferredoxin + Succinyl-CoA + CO2 + 2 H+ <=> 2 Oxidized ferredoxin + 2-Oxoglutarate + CoA (R01197, EC 1.2.7.11, 1.2.7.3). Catalysed by 2-oxoglutarate/2-oxoacid ferredoxin oxidoreductase subunit alpha: C7S20_03470; 2-oxoglutarate/2-oxoacid ferredoxin oxidoreductase subunit beta: C7S20_03475.
7) Succinyl-CoA <=> Succinate. ATP + Succinate + CoA <=> ADP + Orthophosphate + Succinyl-CoA (R00405, EC 6.2.1.5). Catalysed by succinyl-CoA synthetase alpha subunit: C7S20_13500; succinyl-CoA synthetase beta subunit: C7S20_11905.
8) Succinate <=> Fumarate. Quinone + Succinate <=> Hydroquinone + Fumarate (R02164, EC 1.3.5.1). Catalysed by succinate dehydrogenase flavoprotein subunit: C7S20_06660; succinate dehydrogenase iron-sulfur subunit: C7S20_06655; succinate dehydrogenase cytochrome b subunit: C7S20_06665.
9) Fumarate <=> (S)-Malate. (S)-Malate <=> Fumarate + H2O (R01082, EC 4.2.1.2). Catalysed by fumarate hydratase, class II: fumC (C7S20_13320).
10) (S)-Malate => Oxaloacetate. (S)-Malate + NAD+ <=> Oxaloacetate + NADH + H+ (R00342, EC 1.1.1.37). Catalysed by malate dehydrogenase: mdh (C7S20_01690). Alternatively: (S)-Malate + Quinone <=> Oxaloacetate + Hydroquinone (R00361, EC 1.1.5.4). Catalysed by malate dehydrogenase (quinone): mqo (C7S20_11155).

Reaction sequence 2
1) Pyruvate + Thiamin diphosphate => 2-(alpha-Hydroxyethyl)thiamine diphosphate. Pyruvate + Thiamin diphosphate <=> 2-(alpha-Hydroxyethyl)thiamine diphosphate + CO2 (R00014, EC 1.2.4.1). Catalysed by pyruvate dehydrogenase E1 component subunit alpha: pdhA (C7S20_02335); pyruvate dehydrogenase E1 component subunit beta: C7S20_09380; pyruvate dehydrogenase E1 component: aceE (C7S20_03385).
2) 2-(alpha-Hydroxyethyl)thiamine diphosphate + Enzyme N6-(lipoyl)lysine <=> [Dihydrolipoyllysine-residue acetyltransferase] S-acetyldihydrolipoyllysine + Thiamin diphosphate (R03270, EC 1.2.4.1). Catalysed by pyruvate dehydrogenase E1 component subunit alpha: pdhA; pyruvate dehydrogenase E1 component subunit beta: C7S20_09380; pyruvate dehydrogenase E1 component: aceE.
3) [Dihydrolipoyllysine-residue acetyltransferase] S-acetyldihydrolipoyllysine <=> Acetyl-CoA + Enzyme N6-(dihydrolipoyl)lysine. Acetyl-CoA + Enzyme N6-(dihydrolipoyl)lysine <=> CoA + [Dihydrolipoyllysine-residue acetyltransferase] S-acetyldihydrolipoyllysine (R02569, EC 2.3.1.12). Catalysed by pyruvate dehydrogenase E2 component (dihydrolipoyllysine-residue acetyltransferase): C7S20_02330, C7S20_03390.
* Alternative to steps 1-3: Pyruvate => Acetyl-CoA. Pyruvate + CoA + NAD+ <=> Acetyl-CoA + CO2 + NADH + H+ (R00209, EC 1.2.1.104). Catalysed by pyruvate dehydrogenase E1 component subunit alpha: pdhA; pyruvate dehydrogenase E1 component subunit beta: C7S20_09380; pyruvate dehydrogenase E1 component: aceE; dihydrolipoyl dehydrogenase: lpdA; pyruvate dehydrogenase E2 component (dihydrolipoyllysine-residue acetyltransferase): C7S20_02330, C7S20_03390. Alternatively: 2 Reduced ferredoxin + Acetyl-CoA + CO2 + 2 H+ <=> 2 Oxidized ferredoxin + Pyruvate + CoA (R01196, EC 1.2.7.1, 1.2.7.11). Catalysed by 2-oxoglutarate/2-oxoacid ferredoxin oxidoreductase subunit alpha: C7S20_03470; 2-oxoglutarate/2-oxoacid ferredoxin oxidoreductase subunit beta: C7S20_03475; pyruvate-ferredoxin/flavodoxin oxidoreductase: nifJ (C7S20_03460). Alternatively: Pyruvate + CoA + Oxidized flavodoxin <=> Acetyl-CoA + CO2 + Reduced flavodoxin (R10866, EC 1.2.8.1). Catalysed by pyruvate-ferredoxin/flavodoxin oxidoreductase: nifJ.
4) Enzyme N6-(dihydrolipoyl)lysine <=> Enzyme N6-(lipoyl)lysine. Reaction R07618 (lpdA), as in step 6 of reaction sequence 1.

Further reactions
* Oxaloacetate => Phosphoenolpyruvate. ATP + Oxaloacetate <=> ADP + Phosphoenolpyruvate + CO2 (R00341, EC 4.1.1.49). Catalysed by phosphoenolpyruvate carboxykinase (ATP): pckA (C7S20_08070).

Compounds on the reference map, across all species
Pyruvate; Acetyl-CoA; 2-Oxoglutarate; Oxaloacetate; Succinate; Thiamin diphosphate; Phosphoenolpyruvate; Succinyl-CoA; Fumarate; (S)-Malate; Citrate; Isocitrate; cis-Aconitate; 2-(alpha-Hydroxyethyl)thiamine diphosphate; Oxalosuccinate; 3-Carboxy-1-hydroxypropyl-ThPP; Enzyme N6-(lipoyl)lysine; Enzyme N6-(dihydrolipoyl)lysine; [Dihydrolipoyllysine-residue succinyltransferase] S-succinyldihydrolipoyllysine; [Dihydrolipoyllysine-residue acetyltransferase] S-acetyldihydrolipoyllysine

Name of this pathway: Citrate cycle (TCA cycle) - Christiangramia fulva
KEGG pathway grs00020
Class: Metabolism > Carbohydrate metabolism

The citrate cycle (TCA cycle, Krebs cycle) is an important aerobic pathway for the final steps of the oxidation of carbohydrates and fatty acids. The cycle starts with acetyl-CoA, the activated form of acetate, derived from glycolysis and pyruvate oxidation for carbohydrates and from beta oxidation of fatty acids. The two-carbon acetyl group in acetyl-CoA is transferred to the four-carbon compound of oxaloacetate to form the six-carbon compound of citrate. In a series of reactions two carbons in citrate are oxidized to CO2 and the reaction pathway supplies NADH for use in the oxidative phosphorylation and other metabolic processes. The pathway also supplies important precursor metabolites including 2-oxoglutarate. At the end of the cycle the remaining four-carbon part is transformed back to oxaloacetate. According to the genome sequence data, many organisms seem to lack genes for the full cycle, but contain genes for specific segments.

Modules complete in this genome
* Citrate cycle, first carbon oxidation, oxaloacetate => 2-oxoglutarate (M00010)
* Citrate cycle, second carbon oxidation, 2-oxoglutarate => oxaloacetate (M00011)
* Gluconeogenesis, oxaloacetate => fructose-6P (M00003)
* Citrate cycle (TCA cycle, Krebs cycle) (M00009)
* Pyruvate oxidation, pyruvate => acetyl-CoA (M00307)

Related pathways
* Glycolysis / Gluconeogenesis; Ascorbate and aldarate metabolism; Fatty acid biosynthesis; Fatty acid degradation; Oxidative phosphorylation; Arginine biosynthesis; Alanine, aspartate and glutamate metabolism; Valine, leucine and isoleucine degradation; Tyrosine metabolism; D-Amino acid metabolism; Glyoxylate and dicarboxylate metabolism
